Dorso-ventral axis formation - Enoplosus armatus (old wife)
KEGG pathway earm04320
Organism: Enoplosus armatus (old wife) (Eukaryotes > Animals > Fishes > other Teleostei)
Derived from the reference map by orthology, which does not show that the pathway is active here.
Only part of this genome's gene assignments is listed here.
Class: Organismal Systems > Development and regeneration

Interactions and regulation (reference wiring, genes placed by orthology):
- Key: -> activation, -| inhibition, => induced expression, =| repressed expression, --- binding, -+- dissociation, ..> indirect effect, -/- lost interaction, ... state change.
- egfra/139304162 [EGFR] -> grb2b
- sos2/139292327 [SOS] --- grb2b
- kras/139300551 [KRAS] --- grb2b
- kras/139300551 [KRAS] -> braf
- braf phosphorylates map2k1
- map2k1 phosphorylates mapk1/mapk3
- mapk1/mapk3 phosphorylates ets1
- mapk1/mapk3 -| etv7/etv6

Genes:
- piwil1 (139283758): aubergine [K02156]
- piwil2 (139284006): aubergine [K02156]
- notch1b (139283657): Notch 1 [K02599]
- notch1a (139301775): Notch 1 [K02599]
- cpeb1b (139283296): cytoplasmic polyadenylation element-binding protein [K02602]
- cpeb2 (139287430): cytoplasmic polyadenylation element-binding protein [K02602]
- 139291169: cytoplasmic polyadenylation element-binding protein [K02602]
- cpeb3 (139294028): cytoplasmic polyadenylation element-binding protein [K02602]
- cpeb4b (139294959): cytoplasmic polyadenylation element-binding protein [K02602]
- ets1 (139285349): C-ets-1 [K02678]
- 139292327: son of sevenless [K03099]
- sos2 (139297450): son of sevenless [K03099]
- etv7 (139289118): ETS translocation variant 6/7 [K03211]
- etv6 (139304961): ETS translocation variant 6/7 [K03211]
- egfra (139296612): epidermal growth factor receptor [K04361; EC 2.7.10.1]
- 139304162: epidermal growth factor receptor [K04361; EC 2.7.10.1]
- grb2b (139300198): growth factor receptor-bound protein 2 [K04364]
- braf (139305339): B-Raf proto-oncogene serine/threonine-protein kinase [K04365; EC 2.7.11.1]
- map2k1 (139286398): mitogen-activated protein kinase kinase 1 [K04368; EC 2.7.12.2]
- mapk1 (139284500): mitogen-activated protein kinase 1/3 [K04371; EC 2.7.11.24]
- mapk3 (139300817): mitogen-activated protein kinase 1/3 [K04371; EC 2.7.11.24]
- kras (139287090): GTPase KRas [K07827]
- 139300551: GTPase KRas [K07827]
- notch2 (139288223): Notch 2 [K20994]
- notch3 (139300779): Notch 3 [K20995]
